Lipid IV(A) biosynthesis in Providencia rustigianii DSM 4541

Class: Glycolipid biosynthesis. Proteins placed by automatic annotation (unreviewed entries).

Sub-pathway: lipid IV(A) from (3R)-3-hydroxytetradecanoyl-[acyl-carrier-protein] and UDP-N-acetyl-alpha-D-glucosamine
Step 1 of 6: acyl-[acyl-carrier-protein]--UDP-N-acetylglucosamine O-acyltransferase (EC 2.3.1.129). Genes: lpxA (PROVRUST_05981, D1P1B5)
  a (3R)-hydroxyacyl-[ACP] + UDP-N-acetyl-alpha-D-glucosamine = a UDP-3-O-[(3R)-3-hydroxyacyl]-N-acetyl-alpha-D-glucosamine + holo-[ACP] [RHEA:67812]
Step 2 of 6: UDP-3-O-acyl-N-acetylglucosamine deacetylase (EC 3.5.1.108). Genes: lpxC (PROVRUST_06980, D1P429)
  a UDP-3-O-[(3R)-3-hydroxyacyl]-N-acetyl-alpha-D-glucosamine + H2O = a UDP-3-O-[(3R)-3-hydroxyacyl]-alpha-D-glucosamine + acetate [RHEA:67816]
Step 3 of 6: UDP-3-O-(3-hydroxymyristoyl)glucosamine N-acyltransferase (EC 2.3.1.191). Genes: lpxD (PROVRUST_05983, D1P1B7)
  a UDP-3-O-[(3R)-3-hydroxyacyl]-alpha-D-glucosamine + a (3R)-hydroxyacyl-[ACP] = a UDP-2-N,3-O-bis[(3R)-3-hydroxyacyl]-alpha-D-glucosamine + holo-[ACP] + H(+) [RHEA:53836]
  UDP-3-O-[(3R)-3-hydroxytetradecanoyl]-alpha-D-glucosamine + (3R)-hydroxytetradecanoyl-[ACP] = UDP-2-N,3-O-bis[(3R)-3-hydroxytetradecanoyl]-alpha-D-glucosamine + holo-[ACP] + H(+) [RHEA:17817]
Step 4 of 6: UDP-2,3-diacylglucosamine diphosphatase (EC 3.6.1.54). Genes: lpxH (PROVRUST_07079, D1P4C7)
  UDP-2-N,3-O-bis[(3R)-3-hydroxytetradecanoyl]-alpha-D-glucosamine + H2O = 2-N,3-O-bis[(3R)-3-hydroxytetradecanoyl]-alpha-D-glucosaminyl 1-phosphate + UMP + 2 H(+) [RHEA:25213]
Step 5 of 6: lipid-A-disaccharide synthase (EC 2.4.1.182). Genes: lpxB (PROVRUST_05980, D1P1B4)
  a lipid X + a UDP-2-N,3-O-bis[(3R)-3-hydroxyacyl]-alpha-D-glucosamine = a lipid A disaccharide + UDP + H(+) [RHEA:67828]
  2-N,3-O-bis[(3R)-3-hydroxytetradecanoyl]-alpha-D-glucosaminyl 1-phosphate + UDP-2-N,3-O-bis[(3R)-3-hydroxytetradecanoyl]-alpha-D-glucosamine = lipid A disaccharide (E. coli) + UDP + H(+) [RHEA:22668]
Step 6 of 6: tetraacyldisaccharide 4'-kinase (EC 2.7.1.130). Genes: lpxK (PROVRUST_05518, D1P009)
  a lipid A disaccharide + ATP = a lipid IVA + ADP + H(+) [RHEA:67840]
